# RNA processing > pre-RNA splicing > spliceosome assembly and disassembly > RNA helicase activities > RNA helicase (Prp16)

Organism: Manihot esculenta
Source: MapMan bin assignment (MapMan store resource 540)

Genes assigned to this bin (1):
- LOC110602815 (pre-mRNA-splicing factor ATP-dependent RNA helicase DEAH7)

Identifier: 16.1.5.1.5
Parent bin: RNA processing > pre-RNA splicing > spliceosome assembly and disassembly > RNA helicase activities
